Protein translocation > chloroplast > thylakoid membrane SRP insertion system
Citrus clementina, MapMan bin assignment (PLAZA 5.0)

Identifier: 23.1.7
Parent bin: Protein translocation > chloroplast
Child terms with annotated genes: Protein translocation > chloroplast > thylakoid membrane SRP insertion system > TIC-to-SRP handover factor (LTD) (1); Protein translocation > chloroplast > thylakoid membrane SRP insertion system > stromal sorting factor (STIC2) (1); Protein translocation > chloroplast > thylakoid membrane SRP insertion system > SRP43-SRP54 transit complex (2); Protein translocation > chloroplast > thylakoid membrane SRP insertion system > SRP receptor protein (cpFtsY) (1); Protein translocation > chloroplast > thylakoid membrane SRP insertion system > membrane insertase (ALB3/ALB4) (2)

Protein translocation > chloroplast > thylakoid membrane SRP insertion system > TIC-to-SRP handover factor (LTD) (1):
- LOC18055238 (protein LHCP TRANSLOCATION DEFECT)

Protein translocation > chloroplast > thylakoid membrane SRP insertion system > stromal sorting factor (STIC2) (1):
LOC18053817

Protein translocation > chloroplast > thylakoid membrane SRP insertion system > SRP43-SRP54 transit complex (2):
- LOC18034485 (signal recognition particle 43 kDa protein, chloroplastic)
- LOC18038250 (signal recognition particle 54 kDa protein, chloroplastic)

Protein translocation > chloroplast > thylakoid membrane SRP insertion system > SRP receptor protein (cpFtsY) (1):
- LOC18049656 (cell division protein FtsY homolog, chloroplastic)

Protein translocation > chloroplast > thylakoid membrane SRP insertion system > membrane insertase (ALB3/ALB4) (2):
- LOC18035394 (inner membrane protein PPF-1, chloroplastic)
- LOC18044561 (ALBINO3-like protein 1, chloroplastic)
